Taurine biosynthesis in Sagittarius serpentarius

Class: Organosulfur biosynthesis. Proteins placed by automatic annotation (unreviewed entries).

Sub-pathway: hypotaurine from L-cysteine
Step 1 of 2: cysteine dioxygenase (EC 1.13.11.20). Genes: Cdo1 (SAGSER_R08777, A0A7L2HQK8)
  L-cysteine + O2 = 3-sulfino-L-alanine + H(+) [RHEA:20441]
